A KEGG organism pathway
Organism: Leptospira kmetyi (Prokaryotes > Bacteria > Spirochaetota > Leptospira)
Genes are placed on KEGG's reference pathway by orthology. The organism may not use every step.

Reactions:
* 3-Hydroxy-3-(4-methylpent-3-en-1-yl)glutaryl-CoA => 7-Methyl-3-oxo-6-octenoyl-CoA. 3-Hydroxy-3-(4-methylpent-3-en-1-yl)glutaryl-CoA <=> 7-Methyl-3-oxo-6-octenoyl-CoA + Acetate (R08090, EC 4.1.3.4). Catalysed by hydroxymethylglutaryl-CoA lyase: EFP84_07380.
* 7-Methyl-3-oxo-6-octenoyl-CoA => 5-Methylhex-4-enoyl-CoA. 7-Methyl-3-oxo-6-octenoyl-CoA + CoA <=> 5-Methylhex-4-enoyl-CoA + Acetyl-CoA (R08091, EC 2.3.1.16). Catalysed by acetyl-CoA acyltransferase: EFP84_11975, EFP84_03930.
* 5-Methyl-3-oxo-4-hexenoyl-CoA => 3-Methylcrotonyl-CoA. 5-Methyl-3-oxo-4-hexenoyl-CoA + CoA <=> 3-Methylcrotonyl-CoA + Acetyl-CoA (R08095, EC 2.3.1.16). Catalysed by acetyl-CoA acyltransferase: EFP84_11975, EFP84_03930.

The pathway described above: Pinene, camphor and geraniol degradation - Leptospira kmetyi
KEGG pathway lkm00907
Class: Metabolism > Metabolism of terpenoids and polyketides
